Organism: Palleronia salina. Proteins placed by automatic annotation (unreviewed entries).

Sub-pathway: phenylpyruvate from prephenate
Step 1 of 1: prephenate dehydratase (EC 4.2.1.51). Genes: SAMN04488012_103198 (A0A1M6ES11)
  prephenate + H(+) = 3-phenylpyruvate + CO2 + H2O [RHEA:21648]

Pathway: L-phenylalanine biosynthesis (amino-acid biosynthesis) in Palleronia salina.
